# Protein translocation > nucleus > nucleocytoplasmic transport > nuclear pore complex (NPC) > outer ring > scaffold nucleoporin (ALADIN)

Organism: Lactuca sativa
Source: MapMan bin assignment (PLAZA 5.0)

Genes assigned to this bin (2):
- Lsat_1_v5_gn_4_93961
- Lsat_1_v5_gn_9_32341

Identifier: 23.5.1.1.1.8
Parent bin: Protein translocation > nucleus > nucleocytoplasmic transport > nuclear pore complex (NPC) > outer ring
